# Phenylalanine metabolism - Haloferax mediterranei
KEGG pathway hme00360
Organism: Haloferax mediterranei (Prokaryotes > Archaea > Methanobacteriota > Haloferax)
The steps and any description are KEGG's general ones. This genome's genes are matched to them by orthology.
Class: Metabolism > Amino acid metabolism

Reactions:
Phenylacetic acid => Phenylacetyl-CoA. ATP + Phenylacetic acid + CoA <=> AMP + Diphosphate + Phenylacetyl-CoA (R02539, EC 6.2.1.30). Catalysed by phenylacetate-CoA ligase: paaK1 (HFX_6359), paaK1 (HFX_6372).
Phenylacetyl-CoA => 2-(1,2-Epoxy-1,2-dihydrophenyl)acetyl-CoA. Phenylacetyl-CoA + Oxygen + NADPH + H+ <=> 2-(1,2-Epoxy-1,2-dihydrophenyl)acetyl-CoA + H2O + NADP+ (R09838, EC 1.14.13.149). Catalysed by ring-1,2-phenylacetyl-CoA epoxidase subunit PaaA: paaA (HFX_6379); ring-1,2-phenylacetyl-CoA epoxidase subunit PaaB: pacF (HFX_6378); ring-1,2-phenylacetyl-CoA epoxidase subunit PaaC: paaC (HFX_6377).
(3S)-3-Hydroxyadipyl-CoA => 3-Oxoadipyl-CoA. (3S)-3-Hydroxyadipyl-CoA + NAD+ <=> 3-Oxoadipyl-CoA + NADH + H+ (R06941, EC 1.1.1.157). Catalysed by 3-hydroxybutyryl-CoA dehydrogenase: hbd1 (HFX_1509), hbd3 (HFX_6355).
Phenylacetyl-CoA => Phenylacetic acid. Phenylacetyl-CoA + H2O <=> Phenylacetic acid + CoA (R09840, EC 3.1.2.-). Catalysed by acyl-CoA thioesterase: paaI (HFX_6360).
Phenylpyruvate <=> L-Phenylalanine. L-Phenylalanine + 2-Oxoglutarate <=> Phenylpyruvate + L-Glutamate (R00694, EC 2.6.1.1, 2.6.1.9). Catalysed by aspartate aminotransferase: avtA (HFX_0971), avtA (HFX_1659), aspC1 (HFX_6040); histidinol-phosphate aminotransferase: cobD (HFX_0580), hisC (HFX_1360).
L-Phenylalanine => 2-Phenylacetamide. L-Phenylalanine + Oxygen <=> 2-Phenylacetamide + CO2 (R00698, EC 1.11.1.21). Catalysed by catalase-peroxidase: perA (HFX_1866).
L-Phenylalanine => Phenethylamine. L-Phenylalanine <=> Phenethylamine + CO2 (R00699, EC 4.1.1.28). Catalysed by aromatic-L-amino-acid/L-tryptophan decarboxylase: HFX_2597.
Phenylethyl alcohol <=> Phenylacetaldehyde. Phenylethyl alcohol + NAD+ <=> Phenylacetaldehyde + NADH + H+ (R02611, EC 1.1.1.90). Catalysed by aryl-alcohol dehydrogenase: adhC (HFX_5205).
